CTP biosynthesis via de novo pathway in Simplicispira hankyongi

Class: Pyrimidine metabolism. Proteins placed by automatic annotation (unreviewed entries).

Sub-pathway: UDP from UMP (UMPK route)
Step 1 of 1: UMP kinase (EC 2.7.4.22). Genes: pyrH (D3F03_16110, A0A398C874)
  UMP + ATP = UDP + ADP [RHEA:24400]

Sub-pathway: CTP from UDP
Step 2 of 2: CTP synthase (glutamine hydrolyzing) (EC 6.3.4.2). Genes: pyrG (D3F03_03990, A0A398CEW8)
  UTP + L-glutamine + ATP + H2O = CTP + L-glutamate + ADP + phosphate + 2 H(+) [RHEA:26426]
  L-glutamine + H2O = L-glutamate + NH4(+) [RHEA:15889]
  UTP + NH4(+) + ATP = CTP + ADP + phosphate + 2 H(+) [RHEA:16597]
